# Propanoate metabolism - Bacillus smithii
KEGG pathway bsm00640
Organism: Bacillus smithii (Prokaryotes > Bacteria > Bacilli > Bacillus)
Projected from a reference pathway through KEGG orthologs, so not all of it need apply to this organism.
Class: Metabolism > Carbohydrate metabolism

Reactions:
- Propanoyl-CoA <=> Propenoyl-CoA. Electron-transferring flavoprotein + Propanoyl-CoA <=> Reduced electron-transferring flavoprotein + Propenoyl-CoA (R04432, EC 1.3.8.1). Catalysed by butyryl-CoA dehydrogenase: BSM4216_3703.
- 3-Oxopropanoate => Acetyl-CoA. 3-Oxopropanoate + CoA + NAD+ <=> Acetyl-CoA + CO2 + NADH + H+ (R00705, EC 1.2.1.18, 1.2.1.27). Catalysed by malonate-semialdehyde dehydrogenase (acetylating) / methylmalonate-semialdehyde dehydrogenase: BSM4216_1803.
- 3-Oxopropanoate => Acetyl-CoA. 3-Oxopropanoate + CoA + NADP+ <=> Acetyl-CoA + CO2 + NADPH + H+ (R00706, EC 1.2.1.18). Catalysed by malonate-semialdehyde dehydrogenase (acetylating) / methylmalonate-semialdehyde dehydrogenase: BSM4216_1803.
- Oxaloacetate + Propanoyl-CoA <=> 2-Methylcitrate. 2-Methylcitrate + CoA <=> Propanoyl-CoA + Oxaloacetate + H2O (R00931, EC 2.3.3.5). Catalysed by 2-methylcitrate synthase: BSM4216_2852.
- 2-Methylcitrate => (Z)-But-2-ene-1,2,3-tricarboxylate. 2-Methylcitrate <=> (Z)-But-2-ene-1,2,3-tricarboxylate + H2O (R04424, EC 4.2.1.79). Catalysed by 2-methylcitrate dehydratase: BSM4216_0638.
- (Z)-But-2-ene-1,2,3-tricarboxylate <=> (2S,3R)-3-Hydroxybutane-1,2,3-tricarboxylate. (2S,3R)-3-Hydroxybutane-1,2,3-tricarboxylate <=> (Z)-But-2-ene-1,2,3-tricarboxylate + H2O (R04425, EC 4.2.1.99). Catalysed by aconitate hydratase A / 2-methylisocitrate dehydratase: BSM4216_1945.
- (2S,3R)-3-Hydroxybutane-1,2,3-tricarboxylate <=> Succinate. (2S,3R)-3-Hydroxybutane-1,2,3-tricarboxylate <=> Pyruvate + Succinate (R00409, EC 4.1.3.30). Catalysed by isocitrate/methylisocitrate lyase: BSM4216_3411; methylisocitrate lyase: BSM4216_0636.
- Propanoyl-CoA <=> Propionyladenylate. Propionyladenylate + CoA <=> AMP + Propanoyl-CoA (R00926, EC 6.2.1.1). Catalysed by acetyl-CoA synthetase: BSM4216_2895, BSM4216_2909.
- Propionyladenylate <=> Propanoate. ATP + Propanoate <=> Diphosphate + Propionyladenylate (R01354, EC 6.2.1.1). Catalysed by acetyl-CoA synthetase: BSM4216_2895, BSM4216_2909.
- Thiamin diphosphate + 2-Oxobutanoate => 2-(alpha-Hydroxypropyl)thiamine diphosphate. 2-Oxobutanoate + Thiamin diphosphate <=> 2-(alpha-Hydroxypropyl)thiamine diphosphate + CO2 (R10996, EC 1.2.4.4). Catalysed by 2-oxoisovalerate dehydrogenase E1 component subunit alpha: BSM4216_2490; 2-oxoisovalerate dehydrogenase E1 component subunit beta: BSM4216_2489.
- 2-(alpha-Hydroxypropyl)thiamine diphosphate + Enzyme N6-(lipoyl)lysine <=> Enzyme N6-(S-propyldihydrolipoyl)lysine + Thiamin diphosphate (R10997, EC 1.2.4.4). Catalysed by 2-oxoisovalerate dehydrogenase E1 component subunit alpha: BSM4216_2490; 2-oxoisovalerate dehydrogenase E1 component subunit beta: BSM4216_2489.
- Enzyme N6-(S-propyldihydrolipoyl)lysine => Enzyme N6-(dihydrolipoyl)lysine + Propanoyl-CoA. Propanoyl-CoA + Enzyme N6-(dihydrolipoyl)lysine <=> CoA + Enzyme N6-(S-propyldihydrolipoyl)lysine (R10998, EC 2.3.1.168). Catalysed by 2-oxoisovalerate dehydrogenase E2 component (dihydrolipoyl transacylase): BSM4216_2488.
- Enzyme N6-(dihydrolipoyl)lysine => Enzyme N6-(lipoyl)lysine. Enzyme N6-(dihydrolipoyl)lysine + NAD+ <=> Enzyme N6-(lipoyl)lysine + NADH + H+ (R07618, EC 1.8.1.4). Catalysed by dihydrolipoyl dehydrogenase: BSM4216_0609, BSM4216_1418, BSM4216_2491.
- Propenoyl-CoA => Propanoyl-CoA. Propanoyl-CoA + NADP+ <=> Propenoyl-CoA + NADPH + H+ (R00919, EC 1.3.1.-). Catalysed by acrylyl-CoA reductase (NADPH): BSM4216_0392.
- beta-Alanine <=> 3-Oxopropanoate. beta-Alanine + 2-Oxoglutarate <=> 3-Oxopropanoate + L-Glutamate (R00908, EC 2.6.1.120, 2.6.1.19). Catalysed by 4-aminobutyrate aminotransferase / (S)-3-amino-2-methylpropionate transaminase / 5-aminovalerate transaminase: BSM4216_1876; beta-alanine---2-oxoglutarate transaminase: BSM4216_2471.
- Acetyl-CoA => Malonyl-CoA. ATP + Acetyl-CoA + HCO3- <=> ADP + Orthophosphate + Malonyl-CoA (R00742, EC 6.4.1.2). Catalysed by acetyl-CoA carboxylase, biotin carboxylase subunit: BSM4216_2512, BSM4216_3149; acetyl-CoA carboxylase biotin carboxyl carrier protein: BSM4216_2513, BSM4216_3148.
- (S)-Methylmalonate semialdehyde => Propanoyl-CoA. (S)-Methylmalonate semialdehyde + CoA + NAD+ <=> Propanoyl-CoA + CO2 + NADH + H+ (R00935, EC 1.2.1.27). Catalysed by malonate-semialdehyde dehydrogenase (acetylating) / methylmalonate-semialdehyde dehydrogenase: BSM4216_1803.
- Succinate <=> Succinyl-CoA. ATP + Succinate + CoA <=> ADP + Orthophosphate + Succinyl-CoA (R00405, EC 6.2.1.5). Catalysed by succinyl-CoA synthetase alpha subunit: BSM4216_1568; succinyl-CoA synthetase beta subunit: BSM4216_1567.
- 2-Hydroxybutanoic acid <=> 2-Oxobutanoate. 2-Hydroxybutanoic acid + NAD+ <=> 2-Oxobutanoate + NADH + H+ (R01000, EC 1.1.1.27). Catalysed by L-lactate dehydrogenase: BSM4216_1297.
- Glycerone phosphate => Methylglyoxal. Glycerone phosphate <=> Methylglyoxal + Orthophosphate (R01016, EC 4.2.3.3). Catalysed by methylglyoxal synthase: BSM4216_2319.
- (S)-Lactaldehyde <=> Methylglyoxal. (S)-Lactaldehyde + NADP+ <=> Methylglyoxal + NADPH + H+ (R02260, EC 1.1.1.283). Catalysed by methylglyoxal/glyoxal reductase: BSM4216_0931.

Other genes on the map:
- BSM4216_2860: Acetyl-coenzyme
- BSM4216_2861: Acetyl-coenzyme

Modules complete in this genome:
- Methylcitrate cycle (M00982)
